DTMP biosynthesis via salvage pathway in Phyllobacterium zundukense

Class: Pyrimidine metabolism. Proteins placed by automatic annotation (unreviewed entries).

Sub-pathway: dTMP from thymine
Step 1 of 2: thymidine phosphorylase (EC 2.4.2.4); pyrimidine-nucleoside phosphorylase (EC 2.4.2.2). Genes: deoA (B5P45_21070, A0A2N9VUF0)
  thymidine + phosphate = 2-deoxy-alpha-D-ribose 1-phosphate + thymine [RHEA:16037]
